# LOC103338627 targets

Organism: Prunus mume
Source: PlantRegMap
Method: promoter motif matches that lie in conserved elements or pass the FunTFBS conservation filter

Targets with a functional binding site (FunTFBS) (56):
LOC103323279, LOC103327614, LOC103323476, LOC103320139, LOC103323832, LOC103324715, LOC103321741, LOC103328998, LOC103326295, LOC103330771, LOC103337272, LOC103331811, LOC103341368, LOC103329386, LOC103323033, LOC103342252, LOC103323169, LOC103326294, LOC103337564, LOC103339070, LOC103329591, LOC103337489, LOC103323828, LOC103323475, LOC103324718,
LOC103327220, LOC103321188, LOC103328229, LOC103319494, LOC103327558, LOC103328242, LOC103329852, LOC103327934, LOC103341844, LOC103326707, LOC103344699, LOC103338279, LOC103321231, LOC103318699, LOC103327604, LOC103334774, LOC103318679, LOC103329470, LOC103333959, LOC103338540, LOC103334430, LOC103339253, LOC103332521, LOC103333676, LOC103324315,
LOC103325506, LOC103319881, LOC103336861, LOC103342943, LOC103341185, LOC103338868

Targets with a motif in a conserved element (181):
LOC103318612 LOC103318671 LOC103319150 LOC103319418 LOC103319805 LOC103319874 LOC103319883 LOC103319944 LOC103320184 LOC103320262 LOC103320350 LOC103320374 LOC103320410 LOC103320559 LOC103320807 LOC103320869 LOC103321022 LOC103321023 LOC103321189 LOC103321274 LOC103321286 LOC103321287 LOC103321419 LOC103321555 LOC103321794
LOC103321841 LOC103321863 LOC103322036 LOC103322154 LOC103322626 LOC103322638 LOC103322793 LOC103322838 LOC103323214 LOC103323239 LOC103323270 LOC103323647 LOC103323772 LOC103323915 LOC103323987 LOC103324160 LOC103324313 LOC103324354 LOC103324670 LOC103324799 LOC103324907 LOC103324988 LOC103325051 LOC103325108 LOC103325136
LOC103325277 LOC103325574 LOC103325681 LOC103325736 LOC103325891 LOC103325937 LOC103326056 LOC103326788 LOC103326961 LOC103327303 LOC103327819 LOC103327916 LOC103327926 LOC103328426 LOC103328501 LOC103328522 LOC103328750 LOC103328798 LOC103328861 LOC103328883 LOC103329017 LOC103329266 LOC103329573 LOC103329772 LOC103330160
LOC103330293 LOC103330312 LOC103330610 LOC103330854 LOC103331653 LOC103331869 LOC103331889 LOC103332046 LOC103332471 LOC103332472 LOC103332539 LOC103332842 LOC103333032 LOC103333047 LOC103333187 LOC103333395 LOC103333513 LOC103333514 LOC103333634 LOC103334088 LOC103334210 LOC103334225 LOC103334346 LOC103334386 LOC103334617
LOC103334690 LOC103334745 LOC103334761 LOC103334797 LOC103334863 LOC103335144 LOC103335311 LOC103335685 LOC103335695 LOC103335962 LOC103336283 LOC103336420 LOC103336679 LOC103336720 LOC103336827 LOC103336934 LOC103337224 LOC103337550 LOC103337613 LOC103337685 LOC103337689 LOC103337919 LOC103338047 LOC103338051 LOC103338131
LOC103338388 LOC103338517 LOC103338533 LOC103338556 LOC103338590 LOC103338675 LOC103338699 LOC103338773 LOC103338920 LOC103339445 LOC103339724 LOC103340015 LOC103340033 LOC103340036 LOC103340206 LOC103340373 LOC103340598 LOC103340680 LOC103340837 LOC103340875 LOC103340932 LOC103340949 LOC103340963 LOC103341019 LOC103341118
LOC103341189 LOC103341215 LOC103341386 LOC103341492 LOC103341493 LOC103341510 LOC103341788 LOC103342094 LOC103342139 LOC103342298 LOC103342365 LOC103342574 LOC103342769 LOC103342783 LOC103342794 LOC103342915 LOC103342935 LOC103343114 LOC103343270 LOC103343836 LOC103344525 LOC103344527 LOC107880437 LOC107880984 LOC107881250
LOC107881263 LOC107881344 LOC107881729 LOC107881741 TRNAE-CUC TRNAF-GAA
